Protoporphyrin-IX biosynthesis in Flavobacterium cyanobacteriorum

Class: Porphyrin-containing compound metabolism. Proteins placed by automatic annotation (unreviewed entries).

Sub-pathway: 5-aminolevulinate from L-glutamyl-tRNA(Glu)
Step 1 of 2: glutamyl-tRNA reductase (EC 1.2.1.70). Genes: hemA (CHU92_05660, A0A255ZA17)
  (S)-4-amino-5-oxopentanoate + tRNA(Glu) + NADP(+) = L-glutamyl-tRNA(Glu) + NADPH + H(+) [RHEA:12344]
Step 2 of 2: glutamate-1-semialdehyde 2,1-aminomutase (EC 5.4.3.8). Genes: hemL (CHU92_05980, A0A255Z9V7)
  (S)-4-amino-5-oxopentanoate = 5-aminolevulinate [RHEA:14265]

Sub-pathway: coproporphyrinogen-III from 5-aminolevulinate
Step 1 of 4: porphobilinogen synthase (EC 4.2.1.24). Genes: CHU92_05630 (A0A255ZA49)
  2 5-aminolevulinate = porphobilinogen + 2 H2O + H(+) [RHEA:24064]
Step 4 of 4: uroporphyrinogen decarboxylase (EC 4.1.1.37). Genes: hemE (CHU92_05645, A0A255ZBR4)
  uroporphyrinogen III + 4 H(+) = coproporphyrinogen III + 4 CO2 [RHEA:19865]

Sub-pathway: protoporphyrinogen-IX from coproporphyrinogen-III (AdoMet route)
Step 1 of 1: coproporphyrinogen dehydrogenase (EC 1.3.98.3). Genes: hemN (CHU92_06365, A0A255Z9M7)
  coproporphyrinogen III + 2 S-adenosyl-L-methionine = protoporphyrinogen IX + 2 5'-deoxyadenosine + 2 L-methionine + 2 CO2 [RHEA:15425]

Sub-pathway: protoporphyrin-IX from protoporphyrinogen-IX
Step 1 of 1. Genes: CHU92_05685 (A0A255ZA59)
  protoporphyrinogen IX + 3 A = protoporphyrin IX + 3 AH2 [RHEA:62000]
